EMBL GEMs Bacillus salsus IBRC M10078: Folate Metabolism
Organism: Bacillus salsus IBRC M10078
10 reactions and 8 genes.
The model file names no subsystems; reactions are grouped by the subsystem or pathway that their identifiers have in BiGG, VMH, KEGG or MetaCyc, so a group may be only a fragment of its pathway.

- 2-Amino-4-hydroxy-6-(erythro-1,2,3-trihydroxypropyl)dihydropteridine triphosphate + 3 H2O -> Dihydroneopterin + 2 H+ + 3 Phosphate in the cytosol. Alkaline phosphatase  Dihydroneopterin (EC 3.1.3.1), encoded by WP_090849406.1.
- Glycolaldehyde + H2O + NAD+ -> Glycolate + 2 H+ + NADH in the cytosol. Glycolaldehyde dehydrogenase (EC 1.2.1.21), encoded by WP_090849378.1.
- ATP + 2 Amino 4 hydroxy 6 hydroxymethyl 7 8 dihydropteridine -> AMP + H+ + 2 Amino 4 hydroxy 6 hydroxymethyl 7 8 dihydropteridine diphosphate in the cytosol. 2-amino-4-hydroxy-6-hydroxymethyldihydropteridine diphosphokinase, encoded by WP_090859497.1.
- 4-Aminobenzoate + 2 Amino 4 hydroxy 6 hydroxymethyl 7 8 dihydropteridine diphosphate -> Dihydropteroate + Diphosphate in the cytosol. Dihydropteroate synthase (EC 2.5.1.15), encoded by WP_090859595.1.
- 5,10-Methylenetetrahydrofolate + NADP+ <-> 5,10-Methenyltetrahydrofolate + NADPH in the cytosol. Methylenetetrahydrofolate dehydrogenase (NADP) (EC 1.5.1.5), encoded by WP_090850880.1.
- H2O + 5,10-Methenyltetrahydrofolate <-> 10-Formyltetrahydrofolate + H+ in the cytosol. Methenyltetrahydrofolate cyclohydrolase (EC 3.5.4.9), encoded by WP_090850880.1 or WP_090852651.1.
- 10-Formyltetrahydrofolate + H2O -> Formate + H+ + 5,6,7,8-Tetrahydrofolate in the cytosol. Formyltetrahydrofolate deformylase (EC 3.5.1.10), encoded by WP_090853592.1.
- ATP + Formate + 5,6,7,8-Tetrahydrofolate -> 10-Formyltetrahydrofolate + ADP + Phosphate in the cytosol. Formate-tetrahydrofolate ligase (EC 6.3.4.3), encoded by WP_090850880.1 or WP_090852651.1.
- 5,10-Methylenetetrahydrofolate + NAD+ -> 5,10-Methenyltetrahydrofolate + NADH in the cytosol. Methylenetetrahydrofolate dehydrogenase  NAD (EC 1.5.1.15), encoded by WP_090850880.1.
- 2 H+ + 5,10-Methylenetetrahydrofolate + NADPH -> 5-Methyltetrahydrofolate + NADP+ in the cytosol. 5 10 methylenetetrahydrofolatereductase  NADPH (EC 1.5.1.20), encoded by WP_090854050.1.

Genes: WP_090849406.1, WP_090859595.1, WP_090853592.1, WP_090850880.1, WP_090852651.1, WP_090849378.1, WP_090859497.1, WP_090854050.1